A KEGG organism pathway
Organism: Halorussus limi (Prokaryotes > Archaea > Methanobacteriota > Halorussus)
Derived from the reference map by orthology, which does not show that the pathway is active here.

Interactions and regulation (reference wiring, genes placed by orthology)
- M0R89_01385 [MMAB] activates Cob(II)alamin by binding.
- Cobamide coenzyme binds meaB.

Genes
- M0R89_01385: cob(I)yrinic acid a,c-diamide adenosyltransferase [K00798; EC 2.5.1.17]
- meaB (M0R89_13245): methylmalonyl Co-A mutase-associated GTPase MeaB [K07588; EC 3.6.5.-]

Name of this pathway: Cobalamin transport and metabolism - Halorussus limi
KEGG pathway halx04980
Class: Organismal Systems > Digestive system
